fwgem Scytosiphon promiscuus MALE: Bifidobacterium shunt
Organism: Scytosiphon promiscuus
11 reactions and 42 genes.

reaction | equation | compartment | EC | gene rule | PMID
1TRANSKETO-RXN: Sedoheptulose-7-phosphate:D-glyceraldehyde-3-phosphate | D-sedoheptulose 7-phosphate + D-glyceraldehyde 3-phosphate <-> D-ribose 5-phosphate + D-xylulose 5-phosphate | cytosol | - | (S_promiscuus_M_contig2_5094_1) or (S_promiscuus_M_contig11_1412_1) or (S_promiscuus_M_contig11_1393_1) | -
RIB5PISOM-RXN: D-Ribose-5-phosphate ketol-isomerase | D-ribose 5-phosphate <-> D-ribulose 5-phosphate | cytosol | - | (S_promiscuus_M_contig5_14817_1) or (S_promiscuus_M_contig22_6301_1) or (S_promiscuus_M_contig3_9276_1) | -
RIBULP3EPIM-RXN: D-Ribulose-5-phosphate 3-epimerase | D-ribulose 5-phosphate <-> D-xylulose 5-phosphate | cytosol | - | (S_promiscuus_M_contig24_7164_1) or (S_promiscuus_M_contig13_2267_1) or (S_promiscuus_M_contig3_8909_1) | -
2PGADEHYDRAT-RXN: 2-Phospho-D-glycerate hydro-lyase | 2-phospho-D-glycerate <-> phosphoenolpyruvate + H2O | cytosol | - | (S_promiscuus_M_contig13_2275_1) or (S_promiscuus_M_contig4_12123_1) or (S_promiscuus_M_contig14_2866_1) | -
PEPDEPHOS-RXN: ATP:pyruvate O2-phosphotransferase | H+ + phosphoenolpyruvate + ADP -> pyruvate + ATP | cytosol | - | (S_promiscuus_M_contig14_2867_1) or (S_promiscuus_M_contig5_14930_1) or (S_promiscuus_M_contig3_9101_1) or (S_promiscuus_M_contig42_13280_1) | -
3PGAREARR-RXN: phosphoglycerate mutase | 2-phospho-D-glycerate <-> 3-phospho-D-glycerate | cytosol | - | S_promiscuus_M_contig9_19121_1 | -
PHOSGLYPHOS-RXN: ATP:3-phospho-D-glycerate 1-phosphotransferase | 3-phospho-D-glycerate + ATP <-> 3-phospho-D-glyceroyl phosphate + ADP | cytosol | - | (S_promiscuus_M_contig19_4481_1) or (S_promiscuus_M_contig36_11152_1) or (S_promiscuus_M_contig19_4571_1) or (S_promiscuus_M_contig23_6772_1) or (S_promiscuus_M_contig2_5305_1) or (S_promiscuus_M_contig34_10779_1) or (S_promiscuus_M_contig22_6421_1) or (S_promiscuus_M_contig4_12654_1) or (S_promiscuus_M_contig19_4571_1 and S_promiscuus_M_contig36_11152_1) or (S_promiscuus_M_contig5_14564_1 and S_promiscuus_M_contig5_14565_1) | -
GAPOXNPHOSPHN-RXN: D-Glyceraldehyde-3-phosphate:NAD+ oxidoreductase(phosphorylating) | D-glyceraldehyde 3-phosphate + phosphate + NAD+ <-> H+ + 3-phospho-D-glyceroyl phosphate + NADH | cytosol | - | (S_promiscuus_M_contig22_6363_1) or (S_promiscuus_M_contig5_14657_1) or (S_promiscuus_M_contig62_16767_1) or (S_promiscuus_M_contig18_4263_1) or (S_promiscuus_M_contig22_6542_1) or (S_promiscuus_M_contig32_10142_1) or (S_promiscuus_M_contig31_9842_1) or (S_promiscuus_M_contig62_16767_1 and S_promiscuus_M_contig32_10142_1) | -
GLUCOKIN-RXN: ATP:D-glucose 6-phosphotransferase | D-glucopyranose + ATP -> D-glucopyranose 6-phosphate + ADP + H+ | cytosol | - | (S_promiscuus_M_contig13_2356_1) or (S_promiscuus_M_contig8_17960_1) or (S_promiscuus_M_contig28_8276_1) | -
PGLUCISOM-RXN: beta-D-Glucose 6-phosphate ketol-isomerase | α-D-glucose 6-phosphate <-> β-D-fructofuranose 6-phosphate | cytosol | - | (S_promiscuus_M_contig46_13898_1) or (S_promiscuus_M_contig12_1845_1) or (S_promiscuus_M_contig18_4293_1) or (S_promiscuus_M_contig46_13898_1 and S_promiscuus_M_contig12_1845_1) | -
TRANSALDOL-RXN: Sedoheptulose-7-phosphate:D-glyceraldehyde-3-phosphate | D-sedoheptulose 7-phosphate + D-glyceraldehyde 3-phosphate <-> β-D-fructofuranose 6-phosphate + D-erythrose 4-phosphate | cytosol | - | (S_promiscuus_M_contig3_9199_1) or (S_promiscuus_M_contig2_4721_1) | -

Genes: S_promiscuus_M_contig2_5094_1, S_promiscuus_M_contig11_1412_1, S_promiscuus_M_contig11_1393_1, S_promiscuus_M_contig13_2275_1, S_promiscuus_M_contig4_12123_1, S_promiscuus_M_contig14_2866_1, S_promiscuus_M_contig9_19121_1, S_promiscuus_M_contig22_6363_1, S_promiscuus_M_contig5_14657_1, S_promiscuus_M_contig62_16767_1, S_promiscuus_M_contig18_4263_1, S_promiscuus_M_contig22_6542_1, S_promiscuus_M_contig32_10142_1, S_promiscuus_M_contig31_9842_1, S_promiscuus_M_contig13_2356_1, S_promiscuus_M_contig8_17960_1, S_promiscuus_M_contig28_8276_1, S_promiscuus_M_contig14_2867_1, S_promiscuus_M_contig5_14930_1, S_promiscuus_M_contig3_9101_1, S_promiscuus_M_contig42_13280_1, S_promiscuus_M_contig46_13898_1, S_promiscuus_M_contig12_1845_1, S_promiscuus_M_contig18_4293_1, S_promiscuus_M_contig19_4481_1, S_promiscuus_M_contig36_11152_1, S_promiscuus_M_contig19_4571_1, S_promiscuus_M_contig23_6772_1, S_promiscuus_M_contig2_5305_1, S_promiscuus_M_contig34_10779_1, S_promiscuus_M_contig22_6421_1, S_promiscuus_M_contig4_12654_1, S_promiscuus_M_contig5_14564_1, S_promiscuus_M_contig5_14565_1, S_promiscuus_M_contig5_14817_1, S_promiscuus_M_contig22_6301_1, S_promiscuus_M_contig3_9276_1, S_promiscuus_M_contig24_7164_1, S_promiscuus_M_contig13_2267_1, S_promiscuus_M_contig3_8909_1, S_promiscuus_M_contig3_9199_1, S_promiscuus_M_contig2_4721_1